Tetrahydrofolate biosynthesis in Flavivirga rizhaonensis

Class: Cofactor biosynthesis. Proteins placed by automatic annotation (unreviewed entries).

Sub-pathway: 2-amino-4-hydroxy-6-hydroxymethyl-7,8-dihydropteridine diphosphate from 7,8-dihydroneopterin triphosphate
Step 3 of 4: dihydroneopterin aldolase (EC 4.1.2.25). Genes: folB (EM932_04655, A0A4S1DZW3)
  7,8-dihydroneopterin = 6-hydroxymethyl-7,8-dihydropterin + glycolaldehyde [RHEA:10540]

Sub-pathway: 7,8-dihydrofolate from 2-amino-4-hydroxy-6-hydroxymethyl-7,8-dihydropteridine diphosphate and 4-aminobenzoate
Step 1 of 2: dihydropteroate synthase (EC 2.5.1.15). Genes: folP (EM932_01970, A0A4S1E1C6)
  (7,8-dihydropterin-6-yl)methyl diphosphate + 4-aminobenzoate = 7,8-dihydropteroate + diphosphate [RHEA:19949]

Not placed at a step:
Other members. Genes: EM932_10945 (A0A4S1DWA7), folK (EM932_10685, A0A4S1DY02)
